MapMan bin: Protein homeostasis > ubiquitin-proteasome system > ubiquitin-fold protein deconjugation > RUB deconjugation > COP9 signalosome complex > component CSN6
Species: Miscanthus sinensis
Database: MapMan bin assignment (PLAZA 5.0)
Identifier: 19.2.3.3.1.6
Parent bin: Protein homeostasis > ubiquitin-proteasome system > ubiquitin-fold protein deconjugation > RUB deconjugation > COP9 signalosome complex

Genes assigned to this bin (2):
- Misin07G222000
- Misin13G190600
